Organism: Agrococcus sediminis. Proteins placed by automatic annotation (unreviewed entries).

Sub-pathway: (S)-dihydroorotate from bicarbonate
Step 1 of 3: carbamoyl-phosphate synthase (glutamine-hydrolyzing) (EC 6.3.5.5); glutaminase (EC 3.5.1.2). Genes: carA (FQ330_06645, A0A5M8QG86)
  hydrogencarbonate + L-glutamine + 2 ATP + H2O = carbamoyl phosphate + L-glutamate + 2 ADP + phosphate + 2 H(+) [RHEA:18633]
  L-glutamine + H2O = L-glutamate + NH4(+) [RHEA:15889]
Step 1 of 3: carbamoyl-phosphate synthase (glutamine-hydrolyzing) (EC 6.3.5.5); carbamoyl-phosphate synthase (ammonia) (EC 6.3.4.16). Genes: carB (FQ330_06640, A0A5M8QCI7)
  hydrogencarbonate + L-glutamine + 2 ATP + H2O = carbamoyl phosphate + L-glutamate + 2 ADP + phosphate + 2 H(+) [RHEA:18633]
  hydrogencarbonate + NH4(+) + 2 ATP = carbamoyl phosphate + 2 ADP + phosphate + 2 H(+) [RHEA:18029]
Step 2 of 3: aspartate carbamoyltransferase (EC 2.1.3.2). Genes: pyrB (FQ330_06660, A0A5M8QCN4)
  carbamoyl phosphate + L-aspartate = N-carbamoyl-L-aspartate + phosphate + H(+) [RHEA:20013]
Step 3 of 3: dihydroorotase (EC 3.5.2.3). Genes: pyrC (FQ330_06655, A0A5M8QEX8)
  (S)-dihydroorotate + H2O = N-carbamoyl-L-aspartate + H(+) [RHEA:24296]

Sub-pathway: orotate from (S)-dihydroorotate (quinone route)
Step 1 of 1: dihydroorotate dehydrogenase (quinone) (EC 1.3.5.2). Genes: pyrD (FQ330_11050, A0A5M8Q8M5)
  (S)-dihydroorotate + a quinone = orotate + a quinol [RHEA:30187]

Sub-pathway: UMP from orotate
Step 1 of 2: orotate phosphoribosyltransferase (EC 2.4.2.10). Genes: pyrE (FQ330_02645, A0A5M8QNG8)
  orotidine 5'-phosphate + diphosphate = orotate + 5-phospho-alpha-D-ribose 1-diphosphate [RHEA:10380]
Step 2 of 2: orotidine-5'-phosphate decarboxylase (EC 4.1.1.23). Genes: pyrF (FQ330_06635, A0A5M8QFL8)
  orotidine 5'-phosphate + H(+) = UMP + CO2 [RHEA:11596]

Pathway: UMP biosynthesis via de novo pathway (pyrimidine metabolism) in Agrococcus sediminis.
